One subsystem of Gut microbiome atlas model msp_0217, a genome-scale metabolic model of Bacteroides ndongoniae (metagenomic species pangenome msp_0217): 15 reactions.
The model file names no subsystems; reactions are grouped by the subsystem or pathway that their identifiers have in BiGG, VMH, KEGG or MetaCyc, so a group may be only a fragment of its pathway.

reaction | equation | compartment | EC | gene rule | PMID
L-2-Aminoadipate:2-oxoglutarate aminotransferase | 2-Oxoglutarate + L-2-Aminoadipate <-> L-Glutamate + 2-Oxoadipate | cytosol | 2.6.1.39 | - | -
Acetyl-L,L-diaminopimelate aminotransferase | 2-Oxoglutarate + N-acetyl-LL-2,6-diaminopimelate <-> L-Glutamate + L-2-Acetamido-6-oxopimelate | cytosol | 2.6.1.- | - | -
N-Succinyl-L-2,6-diaminoheptanedioate:2-ocoglytarate | 2-Oxoglutarate + N-Succinyl-L-2,6-diaminopimelate <-> L-Glutamate + N-Succinyl-L-2-amino-6-oxopimelate | cytosol | 2.6.1.17 | - | -
Acetyl-CoA:L-2,3,4,5-tetrahydrodipicolinate N2-acetyltransferase | H2O + Acetyl-CoA + tetrahydrodipicolinate <-> CoA + L-2-Acetamido-6-oxopimelate | cytosol | 2.3.1.89 | - | -
N6-Acetyl-LL-2,6-diaminoheptanedioate amidohydrolase | H2O + N-acetyl-LL-2,6-diaminopimelate -> Acetate + LL-2,6-Diaminopimelate | cytosol | 3.5.1.47 | - | -
N-Succinyl-LL-2,6-diaminoheptanedioate amidohydrolase | H2O + N-Succinyl-L-2,6-diaminopimelate <-> Succinate + LL-2,6-Diaminopimelate | cytosol | 3.5.1.18 | - | -
LL-2,6-Diaminoheptanedioate 2-epimerase | LL-2,6-Diaminopimelate <-> meso-2,6-Diaminopimelate | cytosol | 5.1.1.7 | - | -
meso-2,6-Diaminoheptanedioate carboxy-lyase | H+ + meso-2,6-Diaminopimelate -> CO2 + L-Lysine | cytosol | 4.1.1.20 | - | -
N6-(L-1,3-Dicarboxypropyl)-L-lysine:NAD+ oxidoreductase | NADH + 2-Oxoglutarate + L-Lysine + H+ -> H2O + NAD + Saccharopine | cytosol | 1.5.1.7 | - | -
meso-2,6-diaminoheptanedioate:NADP+ oxidoreductase (deaminating) | H2O + NADP + meso-2,6-Diaminopimelate <-> NADPH + NH3 + H+ + L-2-Amino-6-oxopimelate | cytosol | 1.4.1.16 | - | -
UDP-N-acetylmuramoyl-L-alanyl-D-glutamate:meso-2,6- | ATP + meso-2,6-Diaminopimelate + UDP-N-acetylmuramoyl-L-alanyl-D-glutamate -> ADP + Phosphate + H+ + UDP-N-acetylmuramoyl-L-alanyl-D-gamma-glutamyl-meso-2-6-diaminopimelate | cytosol | 6.3.2.13 | - | -
UDP-N-acetylmuramoyl-L-alanyl-D-glutamyl-meso-2,6- | ATP + Ala-Ala + UDP-N-acetylmuramoyl-L-alanyl-D-gamma-glutamyl-meso-2-6-diaminopimelate -> ADP + Phosphate + H+ + UDP-N-acetylmuramoyl-L-alanyl-D-glutamyl-6-carboxy-L-lysyl-D-alanyl- D-alanine | cytosol | 6.3.2.10, 6.3.2.15 | - | -
LL-2,6-diaminoheptanedioate:2-oxoglutarate aminotransferase | 2-Oxoglutarate + LL-2,6-Diaminopimelate -> H2O + L-Glutamate + H+ + tetrahydrodipicolinate | cytosol | 2.6.1.83 | - | -
2,3,4,5-Tetrahydrodipicolinate:NAD+ oxidoreductase | NAD + tetrahydrodipicolinate <-> NADH + H+ + Dihydrodipicolinate | cytosol | 1.3.1.26 | - | -
2,3,4,5-Tetrahydrodipicolinate:NADP+ oxidoreductase | NADP + tetrahydrodipicolinate <-> NADPH + H+ + Dihydrodipicolinate | cytosol | 1.3.1.26 | - | -

Subsystem: Lysine biosynthesis